Thiamine diphosphate biosynthesis in Nitrosomonas halophila

Class: Cofactor biosynthesis. Proteins placed by automatic annotation (unreviewed entries).

Sub-pathway: thiamine phosphate from 4-amino-2-methyl-5-diphosphomethylpyrimidine and 4-methyl-5-(2-phosphoethyl)-thiazole
Step 1 of 1: thiamine phosphate synthase (EC 2.5.1.3). Genes: thiE (SAMN05421881_100349, A0A1H3CMG6)
  2-[(2R,5Z)-2-carboxy-4-methylthiazol-5(2H)-ylidene]ethyl phosphate + 4-amino-2-methyl-5-(diphosphooxymethyl)pyrimidine + 2 H(+) = thiamine phosphate + CO2 + diphosphate [RHEA:47844]
  4-methyl-5-(2-phosphooxyethyl)-thiazole + 4-amino-2-methyl-5-(diphosphooxymethyl)pyrimidine + H(+) = thiamine phosphate + diphosphate [RHEA:22328]
  2-(2-carboxy-4-methylthiazol-5-yl)ethyl phosphate + 4-amino-2-methyl-5-(diphosphooxymethyl)pyrimidine + 2 H(+) = thiamine phosphate + CO2 + diphosphate [RHEA:47848]

Sub-pathway: thiamine diphosphate from thiamine phosphate
Step 1 of 1: thiamine-phosphate kinase (EC 2.7.4.16). Genes: thiL (SAMN05421881_100240, A0A1H3C414)
  thiamine phosphate + ATP = thiamine diphosphate + ADP [RHEA:15913]

Not placed at a step:
Member: phosphomethylpyrimidine synthase (EC 4.1.99.17). Genes: thiC (SAMN05421881_101737, A0A1H3H0V1)
  5-amino-1-(5-phospho-beta-D-ribosyl)imidazole + S-adenosyl-L-methionine = 4-amino-2-methyl-5-(phosphooxymethyl)pyrimidine + CO + 5'-deoxyadenosine + formate + L-methionine + 3 H(+) [RHEA:24840]
Member: thiazole synthase (EC 2.8.1.10). Genes: thiG (SAMN05421881_10144, A0A1H3G3X8)
  [ThiS sulfur-carrier protein]-C-terminal-Gly-aminoethanethioate + 2-iminoacetate + 1-deoxy-D-xylulose 5-phosphate = [ThiS sulfur-carrier protein]-C-terminal Gly-Gly + 2-[(2R,5Z)-2-carboxy-4-methylthiazol-5(2H)-ylidene]ethyl phosphate + 2 H2O + H(+) [RHEA:26297]
Other members. Genes: SAMN05421881_100348 (A0A1H3CKS8)
